Organism: Hylemonella gracilis ATCC 19624. Proteins placed by automatic annotation (unreviewed entries).

Sub-pathway: isopentenyl diphosphate from 1-deoxy-D-xylulose 5-phosphate
Step 1 of 6: 1-deoxy-D-xylulose-5-phosphate reductoisomerase (EC 1.1.1.267). Genes: dxr (HGR_12812, F3KVS5)
  2-C-methyl-D-erythritol 4-phosphate + NADP(+) = 1-deoxy-D-xylulose 5-phosphate + NADPH + H(+) [RHEA:13717]
Step 2 of 6: 2-C-methyl-D-erythritol 4-phosphate cytidylyltransferase (EC 2.7.7.60). Genes: ispD (HGR_09705, F3KU09)
  2-C-methyl-D-erythritol 4-phosphate + CTP + H(+) = 4-CDP-2-C-methyl-D-erythritol + diphosphate [RHEA:13429]
Step 3 of 6: 4-(cytidine 5'-diphospho)-2-C-methyl-D-erythritol kinase (EC 2.7.1.148). Genes: ipk (HGR_01844, F3KPK9)
  4-CDP-2-C-methyl-D-erythritol + ATP = 4-CDP-2-C-methyl-D-erythritol 2-phosphate + ADP + H(+) [RHEA:18437]
Step 4 of 6: 2-C-methyl-D-erythritol 2,4-cyclodiphosphate synthase (EC 4.6.1.12). Genes: ispF (HGR_09710, F3KU10)
  4-CDP-2-C-methyl-D-erythritol 2-phosphate = 2-C-methyl-D-erythritol 2,4-cyclic diphosphate + CMP [RHEA:23864]
Step 5 of 6: (E)-4-hydroxy-3-methylbut-2-enyl-diphosphate synthase (flavodoxin) (EC 1.17.7.3). Genes: ispG (HGR_09555, F3KTX9)
  (2E)-4-hydroxy-3-methylbut-2-enyl diphosphate + oxidized [flavodoxin] + H2O + 2 H(+) = 2-C-methyl-D-erythritol 2,4-cyclic diphosphate + reduced [flavodoxin] [RHEA:43604]
Step 6 of 6: 4-hydroxy-3-methylbut-2-enyl diphosphate reductase (EC 1.17.7.4). Genes: ispH (HGR_10635, F3KUJ3)
  isopentenyl diphosphate + 2 oxidized [2Fe-2S]-[ferredoxin] + H2O = (2E)-4-hydroxy-3-methylbut-2-enyl diphosphate + 2 reduced [2Fe-2S]-[ferredoxin] + 2 H(+) [RHEA:24488]
  dimethylallyl diphosphate + 2 oxidized [2Fe-2S]-[ferredoxin] + H2O = (2E)-4-hydroxy-3-methylbut-2-enyl diphosphate + 2 reduced [2Fe-2S]-[ferredoxin] + 2 H(+) [RHEA:24825]

Pathway: isopentenyl diphosphate biosynthesis via DXP pathway (isoprenoid biosynthesis) in Hylemonella gracilis ATCC 19624.
